Organism: Beta vulgaris subsp. vulgaris
Source: MapMan bin assignment (MapMan store resource 534)

Adapter protein (3):
bv2_030930_jgfu, bv2_030940_atsp, bv9_218970_rkaa

MapMan bin: Vesicle trafficking > endocytic trafficking > clathrin-independent machinery
Identifier: 22.3.4
Parent bin: Vesicle trafficking > endocytic trafficking
Child terms with annotated genes: Vesicle trafficking > endocytic trafficking > clathrin-independent machinery > adapter protein (Flotillin) (3)
